# Starch and sucrose metabolism - Pontibacillus sp. HMF3514
KEGG pathway pof00500
Organism: Pontibacillus sp. HMF3514 (Prokaryotes > Bacteria > Bacilli > Pontibacillus)
Derived from the reference map by orthology, which does not show that the pathway is active here.
Class: Metabolism > Carbohydrate metabolism

Reactions
* D-Glucose 1-phosphate => UDP-glucose. UTP + D-Glucose 1-phosphate <=> Diphosphate + UDP-glucose (R00289, EC 2.7.7.9). Catalysed by UTP--glucose-1-phosphate uridylyltransferase: galU (GS400_17085), galU (GS400_17705).
* D-Glucose 1-phosphate <=> D-Glucose 6-phosphate (R08639, EC 5.4.2.2). Catalysed by phosphoglucomutase: GS400_18855.
* D-Glucose => D-Glucose 6-phosphate. ATP + D-Glucose <=> ADP + D-Glucose 6-phosphate (R00299, EC 2.7.1.2). Catalysed by glucokinase: GS400_13410, GS400_19470.
* D-Glucose 6-phosphate <=> D-Fructose 6-phosphate (R00771, EC 5.3.1.9). Catalysed by glucose-6-phosphate isomerase: GS400_15780.
* alpha,alpha'-Trehalose 6-phosphate => D-Glucose + D-Glucose 6-phosphate. H2O + alpha,alpha'-Trehalose 6-phosphate <=> D-Glucose + D-Glucose 6-phosphate (R00837, EC 3.2.1.93). Catalysed by trehalose-6-phosphate hydrolase: treC (GS400_16500).
* alpha,alpha-Trehalose => alpha,alpha'-Trehalose 6-phosphate. alpha,alpha-Trehalose + Protein N(pi)-phospho-L-histidine <=> alpha,alpha'-Trehalose 6-phosphate + Protein histidine (R02780, EC 2.7.1.201). Catalysed by sugar PTS system EIIA component: GS400_02785; trehalose PTS system EIIBC or EIIBCA component: treP (GS400_16505).
* Cellobiose => D-Glucose. Cellobiose + H2O <=> 2 D-Glucose (R00306, EC 3.2.1.21). Catalysed by beta-glucosidase: GS400_17480; beta-glucosidase: GS400_05635, GS400_17255.
* Cellodextrin => Cellobiose + D-Glucose. Cellodextrin + (n-2) H2O <=> (n-2) D-Glucose + Cellobiose (R02887, EC 3.2.1.21). Catalysed by beta-glucosidase: GS400_17480; beta-glucosidase: GS400_05635, GS400_17255.
* Starch <=> Dextrin + Maltose (R02112, EC 3.2.1.133). Catalysed by cyclomaltodextrinase / maltogenic alpha-amylase / neopullulanase: GS400_04880.
* Maltose => D-Glucose. Maltose + H2O <=> 2 D-Glucose (R00028, EC 3.2.1.20). Catalysed by alpha-glucosidase: GS400_04905.
* Maltose => Maltose 6'-phosphate. Protein N(pi)-phospho-L-histidine + Maltose <=> Protein histidine + Maltose 6'-phosphate (R04111, EC 2.7.1.208). Catalysed by sugar PTS system EIIA component: GS400_02785.
* Dextrin => D-Glucose. Dextrin + H2O <=> D-Glucose + Dextrin (R01791, EC 3.2.1.10). Catalysed by oligo-1,6-glucosidase: GS400_03905, GS400_19465.
* Cyclomaltodextrin => Maltodextrin. Cyclomaltodextrin + H2O <=> Maltodextrin (R03122, EC 3.2.1.54). Catalysed by cyclomaltodextrinase / maltogenic alpha-amylase / neopullulanase: GS400_04880.
* Maltodextrin => Maltose. Maltodextrin + H2O <=> Maltose (R11262, EC 3.2.1.133). Catalysed by cyclomaltodextrinase / maltogenic alpha-amylase / neopullulanase: GS400_04880.
* Sucrose => D-Glucose + D-Fructose. Sucrose + H2O <=> D-Fructose + D-Glucose (R00801, EC 3.2.1.10, 3.2.1.20, 3.2.1.26). Catalysed by oligo-1,6-glucosidase: GS400_03905, GS400_19465; alpha-glucosidase: GS400_04905; beta-fructofuranosidase: GS400_07145.
* D-Fructose => D-Fructose 6-phosphate. ATP + D-Fructose <=> ADP + D-Fructose 6-phosphate (R00760, EC 2.7.1.4). Catalysed by fructokinase: GS400_07140.
* Sucrose => Sucrose 6-phosphate. Sucrose + Protein N(pi)-phospho-L-histidine <=> Sucrose 6-phosphate + Protein histidine (R00811, EC 2.7.1.211). Catalysed by sucrose PTS system EIIBCA or EIIBC component: GS400_07135.
* Sucrose 6-phosphate => D-Fructose + D-Glucose 6-phosphate. Sucrose 6-phosphate + H2O <=> D-Fructose + D-Glucose 6-phosphate (R03921, EC 3.2.1.26). Catalysed by beta-fructofuranosidase: GS400_07145.
* Dextran <=> Isomaltose (R11309, EC 3.2.1.11). Catalysed by dextranase: GS400_17165.
* Isomaltose => D-Glucose. Isomaltose + H2O <=> alpha-D-Glucose + D-Glucose (R01718, EC 3.2.1.10). Catalysed by oligo-1,6-glucosidase: GS400_03905, GS400_19465.
* beta-D-Glucoside => D-Glucose. beta-D-Glucoside + H2O <=> D-Glucose + ROH (R03527, EC 3.2.1.21). Catalysed by beta-glucosidase: GS400_17480; beta-glucosidase: GS400_05635, GS400_17255.
